Hydrogen sulfide biosynthesis in Dyadobacter frigoris

Class: Sulfur metabolism. Proteins placed by automatic annotation (unreviewed entries).

Sub-pathway: sulfite from sulfate
Step 2 of 3: adenylyl-sulfate kinase (EC 2.7.1.25). Genes: cysC (FDK13_21440, A0A4U6D846)
  adenosine 5'-phosphosulfate + ATP = 3'-phosphoadenylyl sulfate + ADP + H(+) [RHEA:24152]
